Hopanoid biosynthesis in Streptomyces pratensis ATCC 33331

Class: Secondary metabolite biosynthesis. Proteins placed by automatic annotation (unreviewed entries).

Other members. Genes: Sfla_0644 (A0A8D3WGP3)
